# Biosynthesis of various other secondary metabolites - Chondromyces crocatus
KEGG pathway ccro00997
Organism: Chondromyces crocatus (Prokaryotes > Bacteria > Myxococcota > Chondromyces)
The steps and any description are KEGG's general ones. This genome's genes are matched to them by orthology.
Class: Metabolism > Biosynthesis of other secondary metabolites

## Reactions
- 2-Amino-4,5-dihydroxy-6-oxo-7-(phosphooxy)heptanoate => 3-Amino-4-hydroxybenzoate. 2-Amino-4,5-dihydroxy-6-oxo-7-(phosphooxy)heptanoate <=> 3-Amino-4-hydroxybenzoate + Orthophosphate + 2 H2O (R10469, EC 4.1.99.20). Catalysed by 3-amino-4-hydroxybenzoic acid synthase: aroB (CMC5_017700).
- L-Lysine => N6-Hydroxy-L-lysine. L-Lysine + Oxygen + NADPH + H+ <=> N6-Hydroxy-L-lysine + NADP+ + H2O (R00448, EC 1.14.13.59). Catalysed by lysine N6-hydroxylase: CMC5_023430.
- N6-Hydroxy-L-lysine => N6-Acetyl-N6-hydroxy-L-lysine. Acetyl-CoA + N6-Hydroxy-L-lysine <=> CoA + N6-Acetyl-N6-hydroxy-L-lysine (R03168, EC 2.3.1.102). Catalysed by acetyl CoA:N6-hydroxylysine acetyl transferase: CMC5_023410.
- N6-Acetyl-N6-hydroxy-L-lysine => N2-Citryl-N6-acetyl-N6-hydroxy-L-lysine. Citrate + N6-Acetyl-N6-hydroxy-L-lysine + ATP <=> N2-Citryl-N6-acetyl-N6-hydroxy-L-lysine + AMP + Diphosphate (R10090, EC 6.3.2.38). Catalysed by N2-citryl-N6-acetyl-N6-hydroxylysine synthase: iucA (CMC5_023400).
- N2-Citryl-N6-acetyl-N6-hydroxy-L-lysine => Aerobactin. N2-Citryl-N6-acetyl-N6-hydroxy-L-lysine + N6-Acetyl-N6-hydroxy-L-lysine + ATP <=> Aerobactin + AMP + Diphosphate (R10091, EC 6.3.2.39). Catalysed by aerobactin synthase: iucA (CMC5_023420).
- O-Phospho-L-serine => N-[(2S)-2-Amino-2-carboxyethyl]-L-glutamate. O-Phospho-L-serine + L-Glutamate <=> N-[(2S)-2-Amino-2-carboxyethyl]-L-glutamate + Orthophosphate (R11705, EC 2.5.1.140). Catalysed by N-(2-amino-2-carboxyethyl)-L-glutamate synthase: cysM (CMC5_048460).
